One subsystem of EMBL GEMs Jiangella gansuensis DSM 44835, a genome-scale metabolic model of Jiangella gansuensis DSM 44835: 23 reactions and 6 genes.
The model file names no subsystems; reactions are grouped by the subsystem or pathway that their identifiers have in BiGG, VMH, KEGG or MetaCyc, so a group may be only a fragment of its pathway.

- D-Alanyl-D-alanine + H2O => 2 D-Alanine in the cytosol. D-alanine-D-alanine dipeptidase (EC 3.4.13.22), encoded by WP_084469477.1.
- H2O + Two disacharide linked murein units, pentapeptide crosslinked tetrapeptide (A2pm->D-ala) (middle of chain) => Two linked disacharide pentapeptide and tetrapeptide murein units (uncrosslinked, middle of chain) in the periplasm. Murein D,D-endopeptidase (murein5px4p) (periplasm), encoded by WP_051426212.1 or WP_084469407.1.
- H2O + Three disacharide linked murein units (tetrapeptide crosslinked tetrapeptide (A2pm->D-ala) & tetrapeptide corsslinked tetrapeptide (A2pm->D-ala)) (middle of chain) => Three disacharide linked murein units (tetrapeptide crosslinked tetrapeptide (A2pm->D-ala), one uncrosslinked tetrapaptide) (middle of chain) in the periplasm. Murein D,D-endopeptidase (murein4px4px4p) (periplasm), encoded by WP_051426212.1 or WP_084469407.1.
- Three disacharide linked murein units (tetrapeptide crosslinked tetrapeptide (A2pm->D-ala), one uncrosslinked tetrapaptide) (middle of chain) => N-Acetyl-D-glucosamine(anhydrous)N-Acetylmuramyl-tetrapeptide + Two disacharide linked murein units, tetrapeptide corsslinked tetrapeptide (A2pm->D-ala) (middle of chain) in the periplasm. Murein lytic transglycosylase (murein4px4p4p) (periplasm), no gene assigned.
- N-Acetyl-D-glucosamine(anhydrous)N-Acetylmuramyl-tetrapeptide [periplasm] + H+ [periplasm] => N-Acetyl-D-glucosamine(anhydrous)N-Acetylmuramyl-tetrapeptide [cytosol] + H+ [cytosol]. GlcNAc-anhMurNAc tetrapeptide transport in via proton symport (periplasm), no gene assigned.
- N-Acetyl-D-glucosamine(anhydrous)N-Acetylmuramyl-tetrapeptide + H2O => L-alanine-D-glutamate-meso-2,6-diaminoheptanedioate-D-alanine + N-Acetyl-D-glucosamine(anhydrous)N-Acetylmuramic acid in the cytosol. N-Acetyl-D-glucosamine(anhydrous)N-Acetylmuramyl-tetrapeptide amidase, encoded by WP_084470438.1.
- L-alanine-D-glutamate-meso-2,6-diaminoheptanedioate-D-alanine + H2O => L-alanine-D-glutamate-meso-2,6-diaminoheptanedioate + D-Alanine in the cytosol. Tetrapeptide L,D-carboxypeptidase, encoded by WP_026875524.1.
- L-alanine-D-glutamate-meso-2,6-diaminoheptanedioate + ATP + UDP-N-acetylmuramate => ADP + H+ + Phosphate + UDP-N-acetylmuramoyl-L-alanyl-D-gamma-glutamyl-meso-2,6-diaminopimelate in the cytosol. UDP-N-acetylmuramate:L-alanyl-gamma-D-glutamyl-meso-diaminopimelate ligase, no gene assigned.
- N-Acetyl-D-glucosamine(anhydrous)N-Acetylmuramic acid + H2O => N-Acetyl-D-glucosamine + 1,6-anhydrous-N-Acetylmuramate in the cytosol. N-Acetyl-D-glucosamine(anhydrous)N-Acetylmuramyl beta -1,4-N-acetylglucosaminidase, encoded by WP_035815025.1.
- N-Acetyl-D-glucosamine + ATP => N-Acetyl-D-glucosamine 6-phosphate + ADP + H+ in the cytosol. N-acetylglucosamine kinase (EC 2.7.1.59), no gene assigned.
- 1,6-anhydrous-N-Acetylmuramate + ATP + H2O => N-acetylmuramate 6-phosphate + ADP + H+ in the cytosol. 1,6-anhydrous-N-Acetylmuramate kinase, no gene assigned.
- N-Acetyl-D-glucosamine(anhydrous)N-Acetylmuramyl-tetrapeptide + H2O => D-Alanine + N-Acetyl-D-glucosamine(anhydrous)N-Acetylmuramyl-tripeptide in the cytosol. N-Acetyl-D-glucosamine(anhydrous)N-Acetylmuramyl-tetrapeptide L,D-carboxypeptidase, encoded by WP_026875524.1.
- N-Acetyl-D-glucosamine(anhydrous)N-Acetylmuramyl-tripeptide + H2O => L-alanine-D-glutamate-meso-2,6-diaminoheptanedioate + N-Acetyl-D-glucosamine(anhydrous)N-Acetylmuramic acid in the cytosol. N-Acetyl-D-glucosamine(anhydrous)N-Acetylmuramyl-tripeptide amidase, encoded by WP_084470438.1.
- N-Acetyl-D-glucosamine(anhydrous)N-Acetylmuramyl-tripeptide + H2O => N-Acetyl-D-glucosamine + 1,6-anhydrous-N-Acetylmuramyl-tripeptide in the cytosol. N-Acetyl-D-glucosamine(anhydrous)N-Acetylmuramyl-tripeptide beta -1,4-N-acetylglucosaminidase, encoded by WP_035815025.1.
- 1,6-anhydrous-N-Acetylmuramyl-tripeptide + H2O => L-alanine-D-glutamate-meso-2,6-diaminoheptanedioate + 1,6-anhydrous-N-Acetylmuramate in the cytosol. Anhydrous-N-Acetylmuramyl-tripeptide amidase, encoded by WP_084470438.1.
- N-Acetyl-D-glucosamine(anhydrous)N-Acetylmuramyl-tetrapeptide + H2O => N-Acetyl-D-glucosamine + 1,6-anhydrous-N-Acetylmuramyl-tetrapeptide in the cytosol. N-Acetyl-D-glucosamine(anhydrous)N-Acetylmuramyl-tetrapeptide beta -1,4-N-acetylglucosaminidase, encoded by WP_035815025.1.
- 1,6-anhydrous-N-Acetylmuramyl-tetrapeptide + H2O => L-alanine-D-glutamate-meso-2,6-diaminoheptanedioate-D-alanine + 1,6-anhydrous-N-Acetylmuramate in the cytosol. Anhydrous-N-Acetylmuramyl-tetrapeptide amidase, encoded by WP_084470438.1.
- 1,6-anhydrous-N-Acetylmuramyl-tetrapeptide + H2O => D-Alanine + 1,6-anhydrous-N-Acetylmuramyl-tripeptide in the cytosol. Anhydrous-N-Acetylmuramyl-tetrapeptide L,D-carboxypeptidase, encoded by WP_026875524.1.
- H2O + Two disacharide linked murein units, tetrapeptide corsslinked tetrapeptide (A2pm->D-ala) (middle of chain) => Two linked disacharide tetrapeptide murein units (uncrosslinked, middle of chain) in the periplasm. Murein D,D-endopeptidase (murein4px4p) (periplasm), encoded by WP_051426212.1 or WP_084469407.1.
- Two linked disacharide tetrapeptide murein units (uncrosslinked, middle of chain) => 2 N-Acetyl-D-glucosamine(anhydrous)N-Acetylmuramyl-tetrapeptide in the periplasm. Murein lytic transglycosylase (murein4p4p) (periplasm), no gene assigned.
- Two linked disacharide tetrapeptide and tripeptide murein units (uncrosslinked, middle of chain) => N-Acetyl-D-glucosamine(anhydrous)N-Acetylmuramyl-tripeptide + N-Acetyl-D-glucosamine(anhydrous)N-Acetylmuramyl-tetrapeptide in the periplasm. Murein lytic transglycosylase (murein4p3p) (periplasm), no gene assigned.
- N-Acetyl-D-glucosamine(anhydrous)N-Acetylmuramyl-tripeptide + H2O => L-alanine-D-glutamate-meso-2,6-diaminoheptanedioate + N-Acetyl-D-glucosamine(anhydrous)N-Acetylmuramic acid in the periplasm. N-Acetyl-D-glucosamine(anhydrous)N-Acetylmuramyl-tripeptide amidase (periplasm), encoded by WP_084470438.1.
- Two linked disacharide tripeptide murein units (uncrosslinked, middle of chain) => 2 N-Acetyl-D-glucosamine(anhydrous)N-Acetylmuramyl-tripeptide in the periplasm. Murein lytic transglycosylase (murein3p3p) (periplasm), no gene assigned.

Subsystem: Murein Recycling